Clusters of the STRING functional association network
Organism: Cyanidioschyzon merolae strain 10D
Each line gives the genes, then the name.

CYME_CML181C, CYME_CMT038C, CYME_CMT433C, CYME_CMI203C, CYME_CML315C, CYME_CMH162C, CYME_CMT601C, CYME_CMA127C, CYME_CMH128C, CYME_CML219C, CYME_CMT067C, CYME_CMS463C -> Mixed, incl. G0 and Early G1, and E2F Family
CYME_CML181C, CYME_CMT038C, CYME_CMI203C, CYME_CMA127C, CYME_CMH128C, CYME_CML219C, CYME_CMT067C -> Cyclin-dependent protein kinase holoenzyme complex, and E2F-DP heterodimerization region
CYME_CMA008C, CYME_CMA066C, CYME_CMO331C, CYME_CMQ181C, CYME_CMF069C, CYME_CMG189C, CYME_CML027C, CYME_CMA089C, CYME_CMH246C, CYME_CMH252C, CYME_CMI192C, CYME_CMR484C, CYME_CML311C, CYME_CME029C, CYME_CMQ236C, CYME_CMI207C, CYME_CMS422C, CYME_CMQ352C, CYME_CMT193C -> Sister chromatid segregation, and Smc5-Smc6 complex
CYME_CMA008C, CYME_CMA066C, CYME_CMO331C, CYME_CMQ181C, CYME_CML027C, CYME_CMH246C, CYME_CMH252C, CYME_CMI192C, CYME_CML311C, CYME_CMQ352C, CYME_CMT193C -> Establishment of Sister Chromatid Cohesion, and Smc5-Smc6 complex
CYME_CMO331C, CYME_CML027C, CYME_CMI192C, CYME_CML311C, CYME_CMQ352C -> Mitotic Telophase/Cytokinesis
CYME_CMF069C, CYME_CMG189C, CYME_CMR484C, CYME_CME029C, CYME_CMS422C -> Mitotic chromosome condensation
CYME_CMM263C, CYME_CMR366C, CYME_CMS243C, CYME_CMC124C, CYME_CMF024C, CYME_CME004C, CYME_CMT469C, CYME_CMK193C, CYME_CML324C, CYME_CME143C, CYME_CMG063C, CYME_CMH166C -> Mixed, incl. Protein sumoylation, and Ulp1 protease family, C-terminal catalytic domain
CYME_CMC124C, CYME_CME004C, CYME_CMK193C, CYME_CME143C, CYME_CMG063C -> Protein sumoylation
CYME_CMM263C, CYME_CMS243C, CYME_CMF024C, CYME_CMT469C, CYME_CMH166C -> DNA topological change, and WLM domain
CYME_CML010C, CYME_CMP311C, CYME_CME071C, CYME_CMG028C, CYME_CMR274C, CYME_CMT273C, CYME_CMQ111C -> Reproduction
CYME_CMR185C, CYME_CMF187C, CYME_CMG050C, CYME_CML176C, CYME_CMM061C, CYME_CMM271C, CYME_CMN059C, CYME_CMN116C, CYME_CMO214C, CYME_CMP118C, CYME_CMR010C, CYME_CMS321C, CYME_CMT046C, CYME_CMG136C, CYME_CMI198C, CYME_CMJ083C, CYME_CMK253C, CYME_CML042C, CYME_CML097C, CYME_CML108C, CYME_CML217C, CYME_CMM282C, CYME_CMQ180C, CYME_CMB070C, CYME_CMC138C, CYME_CMD152C, CYME_CMN113C, CYME_CMO092C, CYME_CMB015C, CYME_CMQ038C, CYME_CMQ353C, CYME_CMD168C, CYME_CMR159C, CYME_CMR264C, CYME_CMI034C, CYME_CMT222C, CYME_CMK275C, CYME_CMB030C, CYME_CMO058C, CYME_CMC103C, CYME_CMD018C, CYME_CME162C, CYME_CMQ016C, CYME_CMG003C, CYME_CMG126C, CYME_CMH227C, CYME_CMR435C, CYME_CMK054C, CYME_CMM291C, CYME_CMP178C, CYME_CMR077C, CYME_CMR460C, CYME_CMS041C, CYME_CMS236C, CYME_CMS503C -> Ubiquitin mediated proteolysis, and Neddylation
CYME_CMR185C, CYME_CMG050C, CYME_CMM061C, CYME_CMN059C, CYME_CMN116C, CYME_CMO214C, CYME_CMP118C, CYME_CMT046C, CYME_CML042C, CYME_CML097C, CYME_CML108C, CYME_CMM282C, CYME_CMC138C, CYME_CMN113C, CYME_CMO092C, CYME_CMQ353C, CYME_CMD168C, CYME_CMR159C, CYME_CMR264C, CYME_CMK275C, CYME_CMB030C, CYME_CMO058C, CYME_CME162C, CYME_CMQ016C, CYME_CMR435C, CYME_CMK054C, CYME_CMM291C, CYME_CMR460C, CYME_CMS236C -> Neddylation, and DNA Damage Recognition in GG-NER
CYME_CMR185C, CYME_CMG050C, CYME_CMM061C, CYME_CMN059C, CYME_CMN116C, CYME_CMP118C, CYME_CMT046C, CYME_CML042C, CYME_CMM282C, CYME_CMC138C, CYME_CMQ353C, CYME_CMD168C, CYME_CMR159C, CYME_CMK275C, CYME_CMO058C, CYME_CME162C, CYME_CMR435C, CYME_CMM291C -> Mixed, incl. Protein neddylation, and COP9 signalosome
CYME_CMR185C, CYME_CMN059C, CYME_CMN116C, CYME_CMP118C, CYME_CMT046C, CYME_CML042C, CYME_CMM282C, CYME_CMC138C, CYME_CMQ353C, CYME_CMD168C, CYME_CMR159C, CYME_CMO058C, CYME_CME162C -> Protein neddylation, and COP9 signalosome
CYME_CMN116C, CYME_CML042C, CYME_CMM282C, CYME_CMO058C, CYME_CME162C -> Protein neddylation
CYME_CML097C, CYME_CML108C, CYME_CMN113C, CYME_CMO092C, CYME_CMR264C, CYME_CMB030C, CYME_CMQ016C, CYME_CMK054C, CYME_CMR460C, CYME_CMS236C -> DNA Damage Recognition in GG-NER, and Transcription-coupled nucleotide-excision repair
CYME_CML108C, CYME_CMN113C, CYME_CMR264C, CYME_CMB030C, CYME_CMQ016C -> Cul4-RING E3 ubiquitin ligase complex, and CPSF A subunit region
CYME_CMF187C, CYME_CML176C, CYME_CMM271C, CYME_CMR010C, CYME_CMS321C, CYME_CMG136C, CYME_CMI198C, CYME_CMK253C, CYME_CMQ180C, CYME_CMB070C, CYME_CMD152C, CYME_CMB015C, CYME_CMQ038C, CYME_CMI034C, CYME_CMT222C, CYME_CMC103C, CYME_CMD018C, CYME_CMG003C, CYME_CMG126C, CYME_CMH227C, CYME_CMP178C, CYME_CMR077C, CYME_CMS041C, CYME_CMS503C -> Protein polyubiquitination, and HECT domain
CYME_CML176C, CYME_CMM271C, CYME_CMS321C, CYME_CMG136C, CYME_CMI198C, CYME_CMK253C, CYME_CMD152C, CYME_CMQ038C, CYME_CMI034C, CYME_CMT222C, CYME_CMD018C, CYME_CMG003C, CYME_CMG126C, CYME_CMH227C, CYME_CMP178C, CYME_CMR077C, CYME_CMS041C, CYME_CMS503C -> Protein polyubiquitination, and Protein monoubiquitination
CYME_CML176C, CYME_CMS321C, CYME_CMG136C, CYME_CMK253C, CYME_CMD152C, CYME_CMQ038C, CYME_CMI034C, CYME_CMT222C, CYME_CMG126C, CYME_CMH227C, CYME_CMP178C, CYME_CMS503C -> Ubiquitin-conjugating enzyme E2, and Protein monoubiquitination
CYME_CMS321C, CYME_CMQ038C, CYME_CMI034C, CYME_CMH227C, CYME_CMS503C -> Synthesis of active ubiquitin: roles of E1 and E2 enzymes, and Ubiquitin-activating enzyme, SCCH domain
CYME_CMI198C, CYME_CMD018C, CYME_CMG003C, CYME_CMR077C, CYME_CMS041C -> HECT domain, and Ubiquilin
CYME_CMC013C, CYME_CMC114C, CYME_CME128C, CYME_CMG093C, CYME_CMG170C, CYME_CMI156C, CYME_CMK294C, CYME_CML090C, CYME_CML133C, CYME_CML273C, CYME_CMO149C, CYME_CML003C, CYME_CMQ026C, CYME_CMR335C, CYME_CMT052C, CYME_CMT224C, CYME_CMT477C, CYME_CMH119C, CYME_CML185C, CYME_CMO018C, CYME_CMP294C, CYME_CMP340C, CYME_CMB119C, CYME_CMC040C, CYME_CMR302C, CYME_CMS045C, CYME_CMS255C, CYME_CMG188C, CYME_CMJ186C, CYME_CMJ316C, CYME_CMO347C, CYME_CMA028C, CYME_CMQ225C, CYME_CMQ395C, CYME_CMF078C, CYME_CMR331C, CYME_CMH154C, CYME_CMT075C, CYME_CMJ011C, CYME_CMT379C, CYME_CMT431C, CYME_CMK289C, CYME_CMD006C, CYME_CMO197C, CYME_CMD060C, CYME_CMQ283C, CYME_CMR172C, CYME_CMS291C, CYME_CMM224C, CYME_CMN208C, CYME_CMO235C, CYME_CMT048C -> Proteasome, and Peptidase S1C
CYME_CMC013C, CYME_CMC114C, CYME_CME128C, CYME_CMG093C, CYME_CMG170C, CYME_CMI156C, CYME_CMK294C, CYME_CML133C, CYME_CML273C, CYME_CMO149C, CYME_CML003C, CYME_CMQ026C, CYME_CMR335C, CYME_CMT052C, CYME_CMT224C, CYME_CMT477C, CYME_CMH119C, CYME_CMO018C, CYME_CMP294C, CYME_CMP340C, CYME_CMB119C, CYME_CMC040C, CYME_CMR302C, CYME_CMS045C, CYME_CMS255C, CYME_CMG188C, CYME_CMJ186C, CYME_CMJ316C, CYME_CMO347C, CYME_CMA028C, CYME_CMQ225C, CYME_CMQ395C, CYME_CMF078C, CYME_CMR331C, CYME_CMH154C, CYME_CMJ011C, CYME_CMT379C, CYME_CMT431C, CYME_CMK289C, CYME_CMO197C, CYME_CMD060C, CYME_CMQ283C, CYME_CMS291C, CYME_CMM224C, CYME_CMN208C, CYME_CMO235C -> Proteasome, and Ubiquitin carboxyl-terminal hydrolase, family 1
CYME_CMC013C, CYME_CMC114C, CYME_CME128C, CYME_CMG093C, CYME_CMG170C, CYME_CMI156C, CYME_CMK294C, CYME_CML133C, CYME_CML273C, CYME_CMO149C, CYME_CML003C, CYME_CMR335C, CYME_CMT224C, CYME_CMT477C, CYME_CMH119C, CYME_CMO018C, CYME_CMP294C, CYME_CMP340C, CYME_CMB119C, CYME_CMC040C, CYME_CMR302C, CYME_CMS045C, CYME_CMS255C, CYME_CMG188C, CYME_CMJ186C, CYME_CMJ316C, CYME_CMO347C, CYME_CMQ225C, CYME_CMQ395C, CYME_CMF078C, CYME_CMH154C, CYME_CMJ011C, CYME_CMT379C, CYME_CMT431C, CYME_CMK289C, CYME_CMO197C, CYME_CMD060C, CYME_CMQ283C, CYME_CMM224C, CYME_CMN208C, CYME_CMO235C -> Proteasome
CYME_CMC013C, CYME_CMC114C, CYME_CME128C, CYME_CMG093C, CYME_CMG170C, CYME_CMI156C, CYME_CMK294C, CYME_CML133C, CYME_CML273C, CYME_CMO149C, CYME_CML003C, CYME_CMT224C, CYME_CMT477C, CYME_CMH119C, CYME_CMO018C, CYME_CMP294C, CYME_CMP340C, CYME_CMB119C, CYME_CMR302C, CYME_CMS045C, CYME_CMG188C, CYME_CMJ186C, CYME_CMJ316C, CYME_CMQ225C, CYME_CMQ395C, CYME_CMF078C, CYME_CMH154C, CYME_CMJ011C, CYME_CMT379C, CYME_CMT431C, CYME_CMK289C, CYME_CMO197C, CYME_CMD060C, CYME_CMQ283C, CYME_CMN208C, CYME_CMO235C -> Proteasome
CYME_CMC114C, CYME_CME128C, CYME_CMG093C, CYME_CMG170C, CYME_CMI156C, CYME_CML133C, CYME_CML273C, CYME_CMO149C, CYME_CMT224C, CYME_CMT477C, CYME_CMH119C, CYME_CMP294C, CYME_CMP340C, CYME_CMR302C, CYME_CMS045C, CYME_CMG188C, CYME_CMJ186C, CYME_CMQ225C, CYME_CMQ395C, CYME_CMF078C, CYME_CMH154C, CYME_CMJ011C, CYME_CMT379C, CYME_CMT431C, CYME_CMK289C, CYME_CMO197C, CYME_CMD060C, CYME_CMQ283C, CYME_CMN208C, CYME_CMO235C -> Proteasome complex
CYME_CMC114C, CYME_CMG093C, CYME_CMG170C, CYME_CMI156C, CYME_CML133C, CYME_CMP294C, CYME_CMP340C, CYME_CMS045C, CYME_CMJ186C, CYME_CMQ395C, CYME_CMT431C, CYME_CMQ283C -> Proteasome accessory complex, and Motif in proteasome subunits, Int-6, Nip-1 and TRIP-15
CYME_CMG093C, CYME_CMG170C, CYME_CML133C, CYME_CMS045C, CYME_CMQ395C, CYME_CMT431C -> Motif in proteasome subunits, Int-6, Nip-1 and TRIP-15
CYME_CME128C, CYME_CML273C, CYME_CMT477C, CYME_CMH119C, CYME_CMR302C, CYME_CMG188C, CYME_CMQ225C, CYME_CMH154C, CYME_CMT379C, CYME_CMK289C, CYME_CMO197C, CYME_CMD060C, CYME_CMN208C -> Proteasome core complex
CYME_CME128C, CYME_CMT477C, CYME_CMR302C, CYME_CMH154C, CYME_CMT379C, CYME_CMO197C, CYME_CMD060C -> Proteasome core complex
CYME_CML273C, CYME_CMH119C, CYME_CMG188C, CYME_CMQ225C, CYME_CMK289C, CYME_CMN208C -> Proteasome core complex
CYME_CMH275C, CYME_CMK274C, CYME_CMT544C, CYME_CMJ088C, CYME_CMQ138C, CYME_CMD103C, CYME_CMG062C, CYME_CMH066C, CYME_CMS499C, CYME_CMS139C, CYME_CMN112C, rps12, rps19, rps14 -> Organellar ribosome, and Ribosomal protein S16
CYME_CMG190C, CYME_CML244C, CYME_CMO349C, CYME_CMC146C, CYME_CMD070C, CYME_CMI159C, CYME_CMK293C, CYME_CMN200C, CYME_CMH273C, CYME_CMT548C, CYME_CMK008C, CYME_CMK163C, CYME_CMA111C, CYME_CMB078C, CYME_CMS005C, CYME_CMM285C, CYME_CMO285C, CYME_CMG180C, CYME_CMS492C, CYME_CML023C, CYME_CML299C -> Mixed, incl. Ubiquitin-dependent ERAD pathway, and UBX domain
CYME_CMG190C, CYME_CML244C, CYME_CMC146C, CYME_CMI159C, CYME_CMK293C, CYME_CMN200C, CYME_CMH273C, CYME_CMK008C, CYME_CMK163C, CYME_CMA111C, CYME_CMB078C, CYME_CMS005C, CYME_CMG180C, CYME_CMS492C, CYME_CML023C -> Mixed, incl. Ubiquitin-dependent ERAD pathway, and Sel1 repeat
CYME_CMG190C, CYME_CMI159C, CYME_CMK163C, CYME_CMB078C, CYME_CMS492C -> Derlin, and MRH domain
CYME_CMH275C, CYME_CMK274C, CYME_CMJ088C, CYME_CMQ138C, CYME_CMS139C, CYME_CMN112C, rps12, rps14 -> Organellar ribosome, and Ribosomal protein S14
CYME_CMC146C, CYME_CMN200C, CYME_CMH273C, CYME_CMK008C, CYME_CMS005C, CYME_CML023C -> Ubiquitin binding, and CDC48 domain 2-like superfamily
CYME_CMA079C, CYME_CMF048C, CYME_CMD049C, CYME_CMT363C, CYME_CMI054C, CYME_CML124C -> Mixed, incl. HD domain, and B-box-type zinc finger
CYME_CMD010C, CYME_CMG042C, CYME_CMP333C, CYME_CMR194C, CYME_CMJ077C, CYME_CMR057C, CYME_CMR384C, CYME_CMH074C, CYME_CMT098C, CYME_CMS486C -> Ubiquitin specific protease, conserved site, and Response to nutrient
